Lyases: carbon-nitrogen lyases (EC 4.3) in the metabolic network rhea_HYPBU of Hyperthermus butylicus (strain DSM 5456 / JCM 9403 / PLM1-5)

- 7-carboxy-7-deazaguanine synthase: H(+) + 6-carboxy-5,6,7,8-tetrahydropterin <=> NH4(+) + 7-carboxy-7-carbaguanine [generic compartment 1]. Genes: HBUT_RS00915. EC 4.3.99.3
- pyridoxal 5'-phosphate synthase (glutamine hydrolyzing): aldehydo-D-ribose 5-phosphate + D-glyceraldehyde 3-phosphate + L-glutamine <=> pyridoxal 5'-phosphate + H(+) + L-glutamate + phosphate + 3 H2O [generic compartment 1]. Genes: pdxS or pdxT. EC 4.3.3.6
